Nitrogen metabolism in Culex quinquefasciatus
Subsystem of Path2Models BMID000000141277, a genome-scale metabolic model of Culex quinquefasciatus. It holds 5 reactions and 6 genes.
The model assigns no subsystems; reactions are grouped by the KEGG pathway of their KEGG reaction, so a group may be only a fragment of its pathway. Arrows are two-way because the pipeline did not curate directions.

1. L-Glutamate:ammonia ligase (ADP-forming), EC 6.3.1.2
   H(+) + L-glutamine zwitterion + ADP + phosphate <-> NH4(+) + ATP + L-glutamate  (intracellular)
   Genes: CpipJ_CPIJ003744 or CpipJ_CPIJ010973 or CpipJ_CPIJ006569

2. L-Glutamate:NADP+ oxidoreductase (transaminating), EC 1.4.1.13
   H(+) + 2-oxoglutarate + L-glutamine zwitterion + NADPH <-> NADP(+) + 2 L-glutamate  (intracellular)
   Genes: CpipJ_CPIJ007345 or CpipJ_CPIJ008658 or CpipJ_CPIJ014605

3. L-glutamate:NAD+ oxidoreductase (transaminating), EC 1.4.1.14
   H(+) + NADH(2-) + 2-oxoglutarate + L-glutamine zwitterion <-> NAD(+) + 2 L-glutamate  (intracellular)
   Genes: CpipJ_CPIJ007345 or CpipJ_CPIJ008658 or CpipJ_CPIJ014605

4. L-glutamate:NAD+ oxidoreductase (deaminating), EC 1.4.1.2, 1.4.1.3, 1.4.1.4
   H2O + NAD(+) + L-glutamate <-> H(+) + NADH(2-) + NH4(+) + 2-oxoglutarate  (intracellular)
   Genes: CpipJ_CPIJ008658 or CpipJ_CPIJ014605 or CpipJ_CPIJ007345

5. L-Glutamate:NADP+ oxidoreductase (deaminating), EC 1.4.1.13, 1.4.1.2, 1.4.1.3, 1.4.1.4
   H2O + NADP(+) + L-glutamate <-> H(+) + NH4(+) + 2-oxoglutarate + NADPH  (intracellular)
   Genes: CpipJ_CPIJ008658 or CpipJ_CPIJ014605 or CpipJ_CPIJ007345